# Folate biosynthesis - Thermophilibacter immobilis
KEGG pathway tio00790
Organism: Thermophilibacter immobilis (Prokaryotes > Bacteria > Actinomycetota > Thermophilibacter)
Genes are placed on KEGG's reference pathway by orthology. The organism may not use every step.
Only part of this genome's gene assignments is listed here.
Class: Metabolism > Metabolism of cofactors and vitamins

## Tetrahydrofolate biosynthesis, GTP => THF (module M00126, partly present)
1) GTP => Formamidopyrimidine nucleoside triphosphate. GTP + H2O <=> Formamidopyrimidine nucleoside triphosphate (R00428, EC 3.5.4.16). Catalysed by GTP cyclohydrolase IA: folE (INP52_05825).
2) Formamidopyrimidine nucleoside triphosphate => 2,5-Diaminopyrimidine nucleoside triphosphate. Formamidopyrimidine nucleoside triphosphate + H2O <=> 2,5-Diaminopyrimidine nucleoside triphosphate + Formate (R05046, EC 3.5.4.16). Catalysed by GTP cyclohydrolase IA: folE.
3) 2,5-Diaminopyrimidine nucleoside triphosphate <=> 2,5-Diamino-6-(5'-triphosphoryl-3',4'-trihydroxy-2'-oxopentyl)-amino-4-oxopyrimidine (R05048, EC 3.5.4.16). Catalysed by GTP cyclohydrolase IA: folE.
4) 2,5-Diamino-6-(5'-triphosphoryl-3',4'-trihydroxy-2'-oxopentyl)-amino-4-oxopyrimidine => 7,8-Dihydroneopterin 3'-triphosphate. 7,8-Dihydroneopterin 3'-triphosphate + H2O <=> 2,5-Diamino-6-(5'-triphosphoryl-3',4'-trihydroxy-2'-oxopentyl)-amino-4-oxopyrimidine (R04639, EC 3.5.4.16). Catalysed by GTP cyclohydrolase IA: folE.
5) 7,8-Dihydroneopterin 3'-triphosphate => Dihydroneopterin phosphate. Reaction R04638.
6) Dihydroneopterin phosphate => 7,8-Dihydroneopterin. Reaction R04621.
7) 7,8-Dihydroneopterin => 6-(Hydroxymethyl)-7,8-dihydropterin. Reaction R03504.
8) 6-(Hydroxymethyl)-7,8-dihydropterin => 6-Hydroxymethyl-7,8-dihydropterin diphosphate. Reaction R03503.
9) From the product of step 7: 6-(Hydroxymethyl)-7,8-dihydropterin => Dihydropteroate. 6-(Hydroxymethyl)-7,8-dihydropterin + 4-Aminobenzoate <=> Dihydropteroate + H2O (R03066, EC 2.5.1.15). Catalysed by dihydropteroate synthase: folP (INP52_00570).
10) From the product of step 8: 6-Hydroxymethyl-7,8-dihydropterin diphosphate => Dihydropteroate. 6-Hydroxymethyl-7,8-dihydropterin diphosphate + 4-Aminobenzoate <=> Diphosphate + Dihydropteroate (R03067, EC 2.5.1.15). Catalysed by dihydropteroate synthase: folP.
11) Dihydropteroate => Dihydrofolate. ATP + Dihydropteroate + L-Glutamate <=> ADP + Orthophosphate + Dihydrofolate (R02237, EC 6.3.2.12, 6.3.2.17). Catalysed by dihydrofolate synthase / folylpolyglutamate synthase: INP52_05790.
12) Dihydrofolate <=> Tetrahydrofolate. Tetrahydrofolate + NAD+ <=> Dihydrofolate + NADH + H+ (R00936, EC 1.5.1.3). Catalysed by dihydrofolate reductase: INP52_05765. Alternatively: Tetrahydrofolate + NADP+ <=> Dihydrofolate + NADPH + H+ (R00939, EC 1.5.1.3). Catalysed by dihydrofolate reductase: INP52_05765.

## Further reactions
  7,8-Dihydroneopterin 3'-triphosphate => 6-Carboxy-5,6,7,8-tetrahydropterin. 7,8-Dihydroneopterin 3'-triphosphate + H2O <=> 6-Carboxy-5,6,7,8-tetrahydropterin + Acetaldehyde + Triphosphate (R09959, EC 4.1.2.50). Catalysed by 6-pyruvoyltetrahydropterin/6-carboxytetrahydropterin synthase: INP52_02400.
  7,8-Dihydroneopterin 3'-triphosphate => 6-Pyruvoyltetrahydropterin. 7,8-Dihydroneopterin 3'-triphosphate <=> 6-Pyruvoyltetrahydropterin + Triphosphate (R04286, EC 4.2.3.12). Catalysed by 6-pyruvoyltetrahydropterin/6-carboxytetrahydropterin synthase: INP52_02400.
  GTP => (8S)-3',8-Cyclo-7,8-dihydroguanosine 5'-triphosphate. GTP + S-Adenosyl-L-methionine + Reduced acceptor <=> (8S)-3',8-Cyclo-7,8-dihydroguanosine 5'-triphosphate + 5'-Deoxyadenosine + L-Methionine + Acceptor (R09394, EC 4.1.99.22). Catalysed by GTP 3',8-cyclase: moaA (INP52_07240).
  (8S)-3',8-Cyclo-7,8-dihydroguanosine 5'-triphosphate => Precursor Z. (8S)-3',8-Cyclo-7,8-dihydroguanosine 5'-triphosphate + H2O <=> Precursor Z + Diphosphate (R11372, EC 4.6.1.17). Catalysed by cyclic pyranopterin monophosphate synthase: moaC (INP52_07235).
  Molybdopterin => Adenylated molybdopterin. ATP + Molybdopterin <=> Diphosphate + Adenylated molybdopterin (R09726, EC 2.7.7.75). Catalysed by molybdopterin adenylyltransferase: INP52_07225.
  Dihydrofolate <=> Folate. Dihydrofolate + NAD+ <=> Folate + NADH + H+ (R02235, EC 1.5.1.3). Catalysed by dihydrofolate reductase: INP52_05765.
  Folate => Tetrahydrofolate. Tetrahydrofolate + 2 NAD+ <=> Folate + 2 NADH + 2 H+ (R00937, EC 1.5.1.3). Catalysed by dihydrofolate reductase: INP52_05765.
  Tetrahydrofolate <=> THF-L-glutamate. ATP + Tetrahydrofolate + L-Glutamate <=> ADP + Orthophosphate + THF-L-glutamate (R00942, EC 6.3.2.17). Catalysed by dihydrofolate synthase / folylpolyglutamate synthase: INP52_05790.
  Folate => Tetrahydrofolate. Tetrahydrofolate + 2 NADP+ <=> Folate + 2 NADPH + 2 H+ (R00940, EC 1.5.1.3). Catalysed by dihydrofolate reductase: INP52_05765.
  Dihydrofolate <=> Folate. Dihydrofolate + NADP+ <=> Folate + NADPH + H+ (R02236, EC 1.5.1.3). Catalysed by dihydrofolate reductase: INP52_05765.
  7,8-Dihydrobiopterin => Tetrahydrobiopterin. Tetrahydrobiopterin + NADP+ <=> 7,8-Dihydrobiopterin + NADPH + H+ (R11765, EC 1.5.1.3). Catalysed by dihydrofolate reductase: INP52_05765.
  Molybdoenzyme molybdenum cofactor => Guanylyl molybdenum cofactor. Molybdoenzyme molybdenum cofactor + GTP <=> Guanylyl molybdenum cofactor + Diphosphate (R11581, EC 2.7.7.77). Catalysed by molybdenum cofactor guanylyltransferase: INP52_06610.
  THF-polyglutamate <=> THF-polyglutamate. ATP + THF-polyglutamate(n) + L-Glutamate <=> ADP + Orthophosphate + THF-polyglutamate(n+1) (R04241, EC 6.3.2.17). Catalysed by dihydrofolate synthase / folylpolyglutamate synthase: INP52_05790.
